Folate biosynthesis - Mesomycoplasma hyorhinis HUB-1
KEGG pathway mhr00790
Organism: Mesomycoplasma hyorhinis HUB-1 (Prokaryotes > Bacteria > Mycoplasmatota > Mesomycoplasma)
Projected from a reference pathway through KEGG orthologs, so not all of it need apply to this organism.
Class: Metabolism > Metabolism of cofactors and vitamins

[Reactions]
  GTP => Formamidopyrimidine nucleoside triphosphate. GTP + H2O <=> Formamidopyrimidine nucleoside triphosphate (R00428, EC 3.5.4.16). Catalysed by GTP cyclohydrolase I: MHR_0407.
  Formamidopyrimidine nucleoside triphosphate => 2,5-Diaminopyrimidine nucleoside triphosphate. Formamidopyrimidine nucleoside triphosphate + H2O <=> 2,5-Diaminopyrimidine nucleoside triphosphate + Formate (R05046, EC 3.5.4.16). Catalysed by GTP cyclohydrolase I: MHR_0407.
  2,5-Diaminopyrimidine nucleoside triphosphate <=> 2,5-Diamino-6-(5'-triphosphoryl-3',4'-trihydroxy-2'-oxopentyl)-amino-4-oxopyrimidine (R05048, EC 3.5.4.16). Catalysed by GTP cyclohydrolase I: MHR_0407.
  2,5-Diamino-6-(5'-triphosphoryl-3',4'-trihydroxy-2'-oxopentyl)-amino-4-oxopyrimidine => 7,8-Dihydroneopterin 3'-triphosphate. 7,8-Dihydroneopterin 3'-triphosphate + H2O <=> 2,5-Diamino-6-(5'-triphosphoryl-3',4'-trihydroxy-2'-oxopentyl)-amino-4-oxopyrimidine (R04639, EC 3.5.4.16). Catalysed by GTP cyclohydrolase I: MHR_0407.
  Dihydrofolate <=> Tetrahydrofolate. Tetrahydrofolate + NAD+ <=> Dihydrofolate + NADH + H+ (R00936, EC 1.5.1.3). Catalysed by dihydrofolate reductase: dhfR (MHR_0060), MHR_0684.
  Dihydrofolate <=> Tetrahydrofolate. Tetrahydrofolate + NADP+ <=> Dihydrofolate + NADPH + H+ (R00939, EC 1.5.1.3). Catalysed by dihydrofolate reductase: dhfR, MHR_0684.
  Dihydrofolate <=> Folate. Dihydrofolate + NAD+ <=> Folate + NADH + H+ (R02235, EC 1.5.1.3). Catalysed by dihydrofolate reductase: dhfR, MHR_0684.
  Folate => Tetrahydrofolate. Tetrahydrofolate + 2 NAD+ <=> Folate + 2 NADH + 2 H+ (R00937, EC 1.5.1.3). Catalysed by dihydrofolate reductase: dhfR, MHR_0684.
  Folate => Tetrahydrofolate. Tetrahydrofolate + 2 NADP+ <=> Folate + 2 NADPH + 2 H+ (R00940, EC 1.5.1.3). Catalysed by dihydrofolate reductase: dhfR, MHR_0684.
  Dihydrofolate <=> Folate. Dihydrofolate + NADP+ <=> Folate + NADPH + H+ (R02236, EC 1.5.1.3). Catalysed by dihydrofolate reductase: dhfR, MHR_0684.
  7,8-Dihydrobiopterin => Tetrahydrobiopterin. Tetrahydrobiopterin + NADP+ <=> 7,8-Dihydrobiopterin + NADPH + H+ (R11765, EC 1.5.1.3). Catalysed by dihydrofolate reductase: dhfR, MHR_0684.
